Organism: Thermincola carboxydiphila. Proteins placed by automatic annotation (unreviewed entries).

Sub-pathway: alpha-ribazole from 5,6-dimethylbenzimidazole
Step 1 of 2: nicotinate-nucleotide--dimethylbenzimidazole phosphoribosyltransferase (EC 2.4.2.21). Genes: cobT (Tfer_3076, A0A0L6VYZ3), cobT (Tfer_1632, A0A0L6W200)
  5,6-dimethylbenzimidazole + nicotinate beta-D-ribonucleotide = alpha-ribazole 5'-phosphate + nicotinate + H(+) [RHEA:11196]

Pathway: alpha-ribazole biosynthesis (nucleoside biosynthesis) in Thermincola carboxydiphila.
